A KEGG organism pathway
Organism: Flavisolibacter ginsenosidimutans (Prokaryotes > Bacteria > Bacteroidota > Flavisolibacter)
The steps and any description are KEGG's general ones. This genome's genes are matched to them by orthology.

[Reactions]
* 5-Oxopentanoate <=> Glutarate. 5-Oxopentanoate + NAD+ + H2O <=> Glutarate + NADH + H+ (R02401, EC 1.2.1.20). Catalysed by succinate-semialdehyde dehydrogenase / glutarate-semialdehyde dehydrogenase: FSB75_00285.
* Glutaryl-CoA => Crotonoyl-CoA. Glutaryl-CoA + Electron-transferring flavoprotein <=> Crotonoyl-CoA + Reduced electron-transferring flavoprotein + CO2 (R02488, EC 1.3.8.6). Catalysed by glutaryl-CoA dehydrogenase: FSB75_04235.
* Acetoacetyl-CoA => Acetyl-CoA. 2 Acetyl-CoA <=> CoA + Acetoacetyl-CoA (R00238, EC 2.3.1.9). Catalysed by acetyl-CoA C-acetyltransferase: FSB75_04165.
* L-2-Aminoadipate 6-semialdehyde <=> L-2-Aminoadipate (R13037). Catalysed by L-aminoadipate-semialdehyde dehydrogenase: FSB75_03095.
* [Dihydrolipoyllysine-residue succinyltransferase] S-glutaryldihydrolipoyllysine => Glutaryl-CoA. Glutaryl-CoA + Enzyme N6-(dihydrolipoyl)lysine <=> CoA + [Dihydrolipoyllysine-residue succinyltransferase] S-glutaryldihydrolipoyllysine (R02571, EC 2.3.1.61). Catalysed by 2-oxoglutarate dehydrogenase E2 component (dihydrolipoamide succinyltransferase): FSB75_01665, odhB (FSB75_07660).
* Enzyme N6-(dihydrolipoyl)lysine => Enzyme N6-(lipoyl)lysine. Enzyme N6-(dihydrolipoyl)lysine + NAD+ <=> Enzyme N6-(lipoyl)lysine + NADH + H+ (R07618, EC 1.8.1.4). Catalysed by dihydrolipoyl dehydrogenase: lpdA (FSB75_04645).
* 4-Trimethylammoniobutanal => 4-Trimethylammoniobutanoate. 4-Trimethylammoniobutanal + NAD+ + H2O <=> 4-Trimethylammoniobutanoate + NADH + H+ (R03283, EC 1.2.1.3). Catalysed by aldehyde dehydrogenase (NAD+): FSB75_15310.

This pathway is Lysine degradation - Flavisolibacter ginsenosidimutans.
KEGG pathway fgg00310
Class: Metabolism > Amino acid metabolism
